EMBL GEMs Roseovarius nanhaiticus DSM 29590: Glycine, serine, alanine, and threonine metabolism
Organism: Roseovarius nanhaiticus DSM 29590
4 reactions and 4 genes.
The model file names no subsystems; reactions are grouped by the subsystem or pathway that their identifiers have in BiGG, VMH, KEGG or MetaCyc, so a group may be only a fragment of its pathway.

reaction | equation | compartment | EC | gene rule | PMID
GLYATi: Glycine C acetyltransferase  irreversible | L-2-Amino-3-oxobutanoate + CoA -> Acetyl-CoA + Glycine | cytosol | 2.3.1.37 | WP_076530221.1 | -
HSDx | L-Homoserine + NAD+ <-> L-Aspartate 4-semialdehyde + H+ + NADH | cytosol | 1.1.1.3 | WP_076531574.1 | -
THRA2i: L-allo-Threonine Aldolase | L-Allo-threonine -> Acetaldehyde + Glycine | cytosol | 4.1.2.5 | WP_076531807.1 or WP_076534314.1 | -
THRAi: Threonine aldolase | L-Threonine -> Acetaldehyde + Glycine | cytosol | 4.1.2.5 | WP_076531807.1 or WP_076534314.1 | -

Genes: WP_076530221.1, WP_076531574.1, WP_076531807.1, WP_076534314.1